Ras signaling pathway - Phascolarctos cinereus (koala)
KEGG pathway pcw04014
Organism: Phascolarctos cinereus (koala) (Eukaryotes > Animals > Mammals > other Metatheria)
Projected from a reference pathway through KEGG orthologs, so not all of it need apply to this organism.
Class: Environmental Information Processing > Signal transduction

## Interactions and regulation (reference wiring, genes placed by orthology)
* Key: -> activation, -| inhibition, => induced expression, =| repressed expression, --- binding, -+- dissociation, ..> indirect effect, -/- lost interaction, ... state change.
* GDP --- HRAS group (HRAS, KRAS, NRAS, MRAS, RRAS, RRAS2, 110202309 [NRAS], 110203410 [NRAS], 110203411 [NRAS])
* NF1 -> HRAS group
* HRAS group -> RASSF1; RASSF5; TIAM1; PIK3CD group (PIK3CD, PIK3CA, PIK3CB, PIK3R3, PIK3R1, PIK3R2); AFDN; RAF1; RALGDS; RGL1; RGL2; PLCE1; RIN1; RALBP1
* HRAS group -| BRAP; RAPGEF5
* RASSF5 -> STK4
* RASSF1 -> STK4; TIAM1
* RASSF1 --- RASSF5
* STK4 --- STK4
* TIAM1 -> RAC1/RAC2/RAC3
* RAC1/RAC2/RAC3 -> PAK1 group (PAK1, PAK2, PAK3, PAK4, PAK5, PAK6, 110210302 [PAK5]); RHOA/110209670 [RHOA]
* PIK3CD group -> RAC1/RAC2/RAC3
* PIK3CD group -> Phosphatidylinositol-3,4,5-trisphosphate
* Phosphatidylinositol-3,4,5-trisphosphate -> TIAM1; AKT2/AKT1/AKT3
* AKT2/AKT1/AKT3 -> IKBKG/CHUK/IKBKB
* AKT2/AKT1/AKT3 -| BAD; RALGAPA2/RALGAPA1/RALGAPB (phosphorylation)
* AKT2/AKT1/AKT3 -| FOXO4
* BAD -| BCL2L1
* IKBKG/CHUK/IKBKB -> NFKB1/RELA
* RALGAPA2/RALGAPA1/RALGAPB -| RALA/RALB
* RALA/RALB -> MAPK10/MAPK8/MAPK9; EXOC2; PLD2/PLD1; RALBP1
* EXOC2 -> TBK1
* TBK1 -> REL
* RALBP1 -> CDC42; RAC1/RAC2/RAC3
* CDC42 -> MAPK10/MAPK8/MAPK9
* FOXO4 -> FASLG
* RGL2 -> RALA/RALB
* RGL1 -> RALA/RALB
* RALGDS -> RALA/RALB
* RAF1 -> MAP2K1/MAP2K2 (phosphorylation)
* MAP2K1/MAP2K2 -> MAPK1/MAPK3 (phosphorylation)
* MAPK1/MAPK3 -> PLA1A group (PLA1A, PROCA1, PLA2G10, PLA2G2C, PLA2G2F, PLA2G3, PLA2G12A, PLA2G12B, PLA2G1B, PLA2G4A, PLA2G4C, PLA2G4D, PLA2G4B, PLA2G4F, PLA2G4E, PLA2G6, LOC110197820, LOC110198733, LOC110198734, LOC110198735, LOC110198736, LOC110198737, LOC110198738, LOC110198741, LOC110198759, 110195469 [PLA2G16]); ELK1; ETS1/ETS2
* RAPGEF5 -> RAP1A/RAP1B
* BRAP -| KSR1/KSR2
* PLCE1 -> Diacylglycerol; D-myo-Inositol 1,4,5-trisphosphate
* Diacylglycerol -> PRKCA/PRKCB/PRKCG
* RALBP1 -> ARF6
* ARF6 -> RAC1
* RIN1 -> ABL1/ABL2; RAB5A/RAB5B/RAB5C
* RASA1 group (RASA1, RASA2, RASA3, RASA4B, SYNGAP1, RASAL1, RASAL2, RASAL3) -> HRAS group
* EGF group (EGF, TGFA, FGF1, FGF2, FGF8, FGF16, FGF9, FGF4, FGF3, FGF17, FGF20, FGF7, FGF5, FGF18, FGF10, FGF6, FGF22, FGF19, FGF21, FGF23, NGF, BDNF, NTF3, INS, IGF1, IGF2, PDGFA, PDGFB, PDGFC, PDGFD, CSF1, KITLG, FLT3LG, VEGFA, VEGFB, PGF, VEGFC, VEGFD, HGF, ANGPT1, ANGPT2, ANGPT4, EFNA5, EFNA4, EFNA1, EFNA3, EFNA2) -> EGFR group (EGFR, FGFR1, FGFR2, FGFR3, FGFR4, NGFR, NTRK1, NTRK2, INSR, IGF1R, PDGFRA, PDGFRB, CSF1R, KIT, FLT3, FLT1, FLT4, KDR, MET, TEK, EPHA2, 110216984 [NGFR], 110203184 [FLT1])
* EGFR group -> SHC1 group (SHC1, SHC2, SHC3, SHC4, 110198538 [SHC1])
* SHC1 group --- GRB2
* GRB2 --- GAB1/GAB2; PTPN11/110201173 [PTPN11]
* GRB2 -> SOS1/SOS2
* SOS1/SOS2 -> HRAS group
* HTR7 -> GNB1 group (GNB1, GNB2, GNB3, GNB4, GNB5, GNG3, GNG4, GNG5, GNG7, GNG8, GNG10, GNG11, GNG12, GNG14, GNG13, GNGT1, GNGT2)
* HTR7 -> 3',5'-Cyclic AMP; Calcium cation (indirect effect)
* 3',5'-Cyclic AMP -> PRKACB/PRKACA/110199822 [PKA]
* PRKACB/PRKACA/110199822 [PKA] -> RASGRF1/RASGRF2 (phosphorylation)
* RASGRF1/RASGRF2 -> HRAS group
* GNB1 group -> RASGRF1/RASGRF2
* Calcium cation -> CALML6 group (CALML6, CALM3, CALML4, CALM1, CALM2, 110199039 [CALM])
* CALML6 group -> RASGRF1/RASGRF2
* ZAP70 -> LAT
* LAT -> PLCG1/PLCG2
* PLCG1/PLCG2 -> Diacylglycerol
* Diacylglycerol -> RASGRP1 group (RASGRP1, RASGRP2, RASGRP3, RASGRP4) (indirect effect)
* RASGRP1 group -> HRAS group
* GTP --- HRAS group
* SHOC2 --- HRAS group; RAF1
* SOS1/SOS2 -> KRAS group (HRAS, KRAS, NRAS, 110202309 [NRAS], 110203410 [NRAS], 110203411 [NRAS]); MRAS
* MRAS -> RASSF5; PIK3CD group; AFDN; RAPGEF5
* KRAS group -> RASSF5; TIAM1; PIK3CD group; AFDN; RAF1; BRAP; RALGDS; PLCE1; RIN1
* RASGRP1 group -> KRAS group
* RASGRF1 -> KRAS group; MRAS; RRAS
* RRAS -> RASSF5; PIK3CD group; RAF1; RALGDS; PLCE1; RALBP1

## Genes
* PIK3CD (110199476): phosphatidylinositol 4,5-bisphosphate 3-kinase catalytic subunit delta isoform [K00922; EC 2.7.1.153]
* PIK3CA (110204454): phosphatidylinositol 4,5-bisphosphate 3-kinase catalytic subunit alpha isoform [K00922; EC 2.7.1.153]
* PIK3CB (110208219): phosphatidylinositol 4,5-bisphosphate 3-kinase catalytic subunit beta isoform isoform X1 [K00922; EC 2.7.1.153]
* PROCA1 (110192182): protein PROCA1 isoform X1 [K01047; EC 3.1.1.4]
* LOC110197820 (110197820): phospholipase A2 homolog otoconin-22-like [K01047; EC 3.1.1.4]
* PLA2G10 (110198317): group 10 secretory phospholipase A2 [K01047; EC 3.1.1.4]
* LOC110198733 (110198733): calcium-dependent phospholipase A2-like isoform X1 [K01047; EC 3.1.1.4]
* LOC110198734 (110198734): group IIE secretory phospholipase A2-like [K01047; EC 3.1.1.4]
* LOC110198735 (110198735): acidic phospholipase A2 PLA-1-like [K01047; EC 3.1.1.4]
* LOC110198736 (110198736): acidic phospholipase A2 PLA-1-like [K01047; EC 3.1.1.4]
* LOC110198737 (110198737): basic phospholipase A2 9-like [K01047; EC 3.1.1.4]
* LOC110198738 (110198738): basic phospholipase A2 RVV-VD-like [K01047; EC 3.1.1.4]
* LOC110198741 (110198741): calcium-dependent phospholipase A2-like [K01047; EC 3.1.1.4]
* PLA2G2C (110198750): putative inactive group IIC secretory phospholipase A2 [K01047; EC 3.1.1.4]
* PLA2G2F (110198758): group IIF secretory phospholipase A2 [K01047; EC 3.1.1.4]
* LOC110198759 (110198759): group IID secretory phospholipase A2-like [K01047; EC 3.1.1.4]
* PLA2G3 (110215309): group 3 secretory phospholipase A2 [K01047; EC 3.1.1.4]
* PLA2G12A (110218625): group XIIA secretory phospholipase A2 [K01047; EC 3.1.1.4]
* PLA2G12B (110221510): group XIIB secretory phospholipase A2-like protein isoform X1 [K01047; EC 3.1.1.4]
* PLA2G1B (110222785): phospholipase A2 [K01047; EC 3.1.1.4]
* PLD2 (110194332): phospholipase D2 isoform X1 [K01115; EC 3.1.4.4]
* PLD1 (110204050): phospholipase D1 isoform X1 [K01115; EC 3.1.4.4]
* PLCG1 (110216705): 1-phosphatidylinositol 4,5-bisphosphate phosphodiesterase gamma-1 isoform X1 [K01116; EC 3.1.4.11]
* BAD (110195467): bcl2-associated agonist of cell death isoform X1 [K02158]
* CALML6 (110197786): calmodulin-like protein 6 [K02183]
* 110199039: calmodulin-A-like [K02183]
* CALM3 (110202401): calmodulin isoform X1 [K02183]
* CALML4 (110205749): calmodulin-like protein 4 isoform X1 [K02183]
* CALM1 (110217739): calmodulin [K02183]
* CALM2 (110218482): calmodulin [K02183]
* NFKB1 (110209686): LOW QUALITY PROTEIN: nuclear factor NF-kappa-B p105 subunit [K02580]
* NGF (110219284): beta-nerve growth factor [K02582]
* NGFR (110215860): tumor necrosis factor receptor superfamily member 16 [K02583]
* 110216984: death domain-containing membrane protein NRADD-like [K02583]
* PIK3R3 (110209293): phosphatidylinositol 3-kinase regulatory subunit gamma [K02649]
* PIK3R1 (110216530): phosphatidylinositol 3-kinase regulatory subunit alpha isoform X1 [K02649]
* PIK3R2 (110223395): phosphatidylinositol 3-kinase regulatory subunit beta [K02649]
* PRKCA (110218307): protein kinase C alpha type [K02677; EC 2.7.11.13]
* ETS1 (110192574): protein C-ets-1 isoform X1 [K02678]
* HRAS (110202954): GTPase HRas isoform X1 [K02833]
* SOS1 (110201388): LOW QUALITY PROTEIN: son of sevenless homolog 1 [K03099]
* SOS2 (110211774): son of sevenless homolog 2 [K03099]
* NTRK1 (110212119): high affinity nerve growth factor receptor isoform X1 [K03176; EC 2.7.10.1]
* HTR7 (110192789): 5-hydroxytryptamine receptor 7 isoform X1 [K04163]
* 110199822: cAMP-dependent protein kinase catalytic subunit alpha [K04345; EC 2.7.11.11]
* PRKACB (110209926): cAMP-dependent protein kinase catalytic subunit beta [K04345; EC 2.7.11.11]
* PRKACA (110214178): cAMP-dependent protein kinase catalytic subunit alpha isoform X1 [K04345; EC 2.7.11.11]
* GNG12 (110212886): guanine nucleotide-binding protein G(I)/G(S)/G(O) subunit gamma-12 [K04347]
* GNG14 (110214163): uncharacterized LOC105372280 homolog [K04347]
* RASGRF1 (110193669): ras-specific guanine nucleotide-releasing factor 1 [K04349]
* RASGRP1 (110211064): RAS guanyl-releasing protein 1 [K04350]
* RASA1 (110222845): Ras GTPase-activating protein 1 [K04352]
* RAP1A (110218764): ras-related protein Rap-1A [K04353]
* BDNF (110202027): brain-derived neurotrophic factor isoform X1 [K04355]
* NTF3 (110213860): neurotrophin-3 isoform X1 [K04356]
* EGF (110218605): pro-epidermal growth factor isoform X1 [K04357]
* FGF8 (110192126): fibroblast growth factor 8 [K04358]
* FGF16 (110193058): fibroblast growth factor 16 [K04358]
* FGF9 (110195834): fibroblast growth factor 9 [K04358]
* FGF4 (110197115): fibroblast growth factor 4 [K04358]
* FGF3 (110197149): fibroblast growth factor 3 [K04358]
* FGF17 (110200415): LOW QUALITY PROTEIN: fibroblast growth factor 17 [K04358]
* FGF20 (110201241): fibroblast growth factor 20 [K04358]
* FGF7 (110202312): fibroblast growth factor 7 [K04358]
* FGF5 (110209854): fibroblast growth factor 5 isoform X1 [K04358]
* FGF18 (110212412): fibroblast growth factor 18 isoform X1 [K04358]
* FGF10 (110215327): fibroblast growth factor 10 [K04358]
* FGF6 (110218646): fibroblast growth factor 6 [K04358]
* FGF22 (110223533): fibroblast growth factor 22 [K04358]
* PDGFA (110201572): platelet-derived growth factor subunit A isoform X1 [K04359]
* NTRK2 (110194558): BDNF/NT-3 growth factors receptor isoform X1 [K04360; EC 2.7.10.1]
* EGFR (110204990): epidermal growth factor receptor isoform X1 [K04361; EC 2.7.10.1]
* FGFR1 (110207578): fibroblast growth factor receptor 1 isoform X1 [K04362; EC 2.7.10.1]
* PDGFRA (110200158): platelet-derived growth factor receptor alpha [K04363; EC 2.7.10.1]
* GRB2 (110219266): growth factor receptor-bound protein 2 [K04364]
* RAF1 (110204892): RAF proto-oncogene serine/threonine-protein kinase isoform X1 [K04366; EC 2.7.11.1]
* MAP2K1 (110205943): dual specificity mitogen-activated protein kinase kinase 1 [K04368; EC 2.7.12.2]
* MAP2K2 (110197417): dual specificity mitogen-activated protein kinase kinase 2 [K04369; EC 2.7.12.2]
* MAPK1 (110215167): LOW QUALITY PROTEIN: mitogen-activated protein kinase 1 [K04371; EC 2.7.11.24]
* MAPK3 (110221918): mitogen-activated protein kinase 3 [K04371; EC 2.7.11.24]
* ELK1 (110201031): ETS domain-containing protein Elk-1 isoform X1 [K04375]
* FASLG (110197002): tumor necrosis factor ligand superfamily member 6 [K04389]
* RAC1 (110193513): ras-related C3 botulinum toxin substrate 1 isoform X1 [K04392]
* CDC42 (110206033): cell division control protein 42 homolog isoform X1 [K04393]
* PAK1 (110210535): LOW QUALITY PROTEIN: serine/threonine-protein kinase PAK 1 [K04409; EC 2.7.11.1]
* PAK2 (110208178): serine/threonine-protein kinase PAK 2 isoform X1 [K04410; EC 2.7.11.1]
* STK4 (110206589): serine/threonine-protein kinase 4 isoform X1 [K04411]
* MAPK10 (110209710): mitogen-activated protein kinase 10 isoform X1 [K04440; EC 2.7.11.24]
* MAPK8 (110215514): mitogen-activated protein kinase 8 isoform X1 [K04440; EC 2.7.11.24]
* MAPK9 (110216709): mitogen-activated protein kinase 9 isoform X1 [K04440; EC 2.7.11.24]
* AKT2 (110202713): RAC-beta serine/threonine-protein kinase [K04456; EC 2.7.11.1]
* AKT1 (110203042): LOW QUALITY PROTEIN: RAC-alpha serine/threonine-protein kinase [K04456; EC 2.7.11.1]
* AKT3 (110205475): RAC-gamma serine/threonine-protein kinase isoform X1 [K04456; EC 2.7.11.1]
* CHUK (110213919): inhibitor of nuclear factor kappa-B kinase subunit alpha isoform X1 [K04467; EC 2.7.11.10]
* 110209670: transforming protein RhoA-like isoform X1 [K04513]
* RHOA (110216905): transforming protein RhoA [K04513]
* INS (110197190): insulin [K04526]
* INSR (110203364): insulin receptor isoform X1 [K04527; EC 2.7.10.1]
* GNB1 (110200602): guanine nucleotide-binding protein G(I)/G(S)/G(T) subunit beta-1 [K04536]
* GNB2 (110202795): guanine nucleotide-binding protein G(I)/G(S)/G(T) subunit beta-2 [K04537]
* GNB4 (110204582): guanine nucleotide-binding protein subunit beta-4 [K04538]
* GNB5 (110204813): LOW QUALITY PROTEIN: guanine nucleotide-binding protein subunit beta-5 [K04539]
* GNG3 (110195466): guanine nucleotide-binding protein G(I)/G(S)/G(O) subunit gamma-3 [K04540]
* GNG4 (110217882): guanine nucleotide-binding protein G(I)/G(S)/G(O) subunit gamma-4 [K04541]
* GNG5 (110209930): guanine nucleotide-binding protein G(I)/G(S)/G(O) subunit gamma-5 [K04542]
* GNG7 (110223453): guanine nucleotide-binding protein G(I)/G(S)/G(O) subunit gamma-7 [K04543]
* GNG8 (110202405): guanine nucleotide-binding protein G(I)/G(S)/G(O) subunit gamma-8 isoform X1 [K04544]
* GNG10 (110198231): guanine nucleotide-binding protein G(I)/G(S)/G(O) subunit gamma-10 [K04545]
* GNG11 (110202413): guanine nucleotide-binding protein G(I)/G(S)/G(O) subunit gamma-11 [K04546]
* GNG13 (110222026): guanine nucleotide-binding protein G(I)/G(S)/G(O) subunit gamma-13 [K04547]
* GNGT1 (110202430): guanine nucleotide-binding protein G(T) subunit gamma-T1 [K04548]
* GNGT2 (110215704): guanine nucleotide-binding protein G(I)/G(S)/G(O) subunit gamma-T2 [K04549]
* BCL2L1 (110211412): bcl-2-like protein 1 isoform X1 [K04570]
* RELA (110195563): transcription factor p65 isoform X1 [K04735]
* IGF1R (110192705): insulin-like growth factor 1 receptor [K05087; EC 2.7.10.1]
* PDGFRB (110192821): platelet-derived growth factor receptor beta isoform X1 [K05089; EC 2.7.10.1]
* CSF1R (110192877): macrophage colony-stimulating factor 1 receptor [K05090; EC 2.7.10.1]
* KIT (110200157): mast/stem cell growth factor receptor Kit isoform X1 [K05091; EC 2.7.10.1]
* FLT3 (110215617): receptor-type tyrosine-protein kinase FLT3 isoform X1 [K05092; EC 2.7.10.1]
* FGFR2 (110209582): LOW QUALITY PROTEIN: fibroblast growth factor receptor 2 [K05093; EC 2.7.10.1]
* FGFR3 (110212245): fibroblast growth factor receptor 3 isoform X1 [K05094; EC 2.7.10.1]
* FGFR4 (110216795): fibroblast growth factor receptor 4 isoform X1 [K05095; EC 2.7.10.1]
* 110203184: FMS-like tyrosine kinase 1 [K05096; EC 2.7.10.1]
* FLT1 (110215551): LOW QUALITY PROTEIN: vascular endothelial growth factor receptor 1 [K05096; EC 2.7.10.1]
* FLT4 (110216702): vascular endothelial growth factor receptor 3 [K05097; EC 2.7.10.1]
* KDR (110200147): LOW QUALITY PROTEIN: vascular endothelial growth factor receptor 2 [K05098; EC 2.7.10.1]
* MET (110202946): hepatocyte growth factor receptor [K05099; EC 2.7.10.1]
* EPHA2 (110198617): LOW QUALITY PROTEIN: ephrin type-A receptor 2 [K05103; EC 2.7.10.1]
* TEK (110196671): angiopoietin-1 receptor [K05121; EC 2.7.10.1]
* GRIN1 (110205260): glutamate receptor ionotropic, NMDA 1 isoform X1 [K05208]
* GRIN2A (110198344): glutamate receptor ionotropic, NMDA 2A isoform X1 [K05209]
* GRIN2B (110218783): LOW QUALITY PROTEIN: glutamate receptor ionotropic, NMDA 2B [K05210]
* TBK1 (110211020): serine/threonine-protein kinase TBK1 [K05410; EC 2.7.11.10]
* VEGFA (110201281): vascular endothelial growth factor A [K05448]
* VEGFC (110215985): vascular endothelial growth factor C [K05449]
* VEGFD (110222446): vascular endothelial growth factor D [K05449]
* PDGFC (110213688): platelet-derived growth factor C [K05450]
* PDGFD (110214961): platelet-derived growth factor D isoform X1 [K05450]
* CSF1 (110218309): macrophage colony-stimulating factor 1 isoform X1 [K05453]
* FLT3LG (110219700): fms-related tyrosine kinase 3 ligand isoform X1 [K05454]
* IGF1 (110205653): insulin-like growth factor I isoform X1 [K05459]
* HGF (110206952): hepatocyte growth factor isoform X1 [K05460]
* KITLG (110213181): kit ligand isoform X1 [K05461]
* EFNA5 (110195906): ephrin-A5 isoform X1 [K05462]
* EFNA4 (110211962): ephrin-A4 isoform X1 [K05462]
* EFNA1 (110212110): ephrin-A1 [K05462]
* EFNA3 (110212146): ephrin-A3 isoform X1 [K05462]
* EFNA2 (110223501): ephrin-A2 [K05462]
* ANGPT1 (110196805): LOW QUALITY PROTEIN: angiopoietin-1 [K05465]
* ANGPT2 (110207577): angiopoietin-2 isoform X1 [K05466]
* ANGPT4 (110211398): LOW QUALITY PROTEIN: angiopoietin-4 [K05467]
* AFDN (110196912): afadin isoform X1 [K05702]
* TIAM1 (110214866): T-lymphoma invasion and metastasis-inducing protein 1 [K05731]
* PAK3 (110203451): serine/threonine-protein kinase PAK 3 [K05733; EC 2.7.11.1]
* PAK4 (110202246): LOW QUALITY PROTEIN: serine/threonine-protein kinase PAK 4 [K05734; EC 2.7.11.1]
* PAK6 (110223716): LOW QUALITY PROTEIN: serine/threonine-protein kinase PAK 6 [K05735; EC 2.7.11.1]
* PAK5 (110208060): LOW QUALITY PROTEIN: serine/threonine-protein kinase PAK 5 [K05736; EC 2.7.11.1]
* 110210302: p21-activated kinase 5 [K05736; EC 2.7.11.1]
* PLCG2 (110212621): 1-phosphatidylinositol 4,5-bisphosphate phosphodiesterase gamma-2 [K05859; EC 3.1.4.11]
* PLCE1 (110192723): 1-phosphatidylinositol 4,5-bisphosphate phosphodiesterase epsilon-1 isoform X1 [K05860; EC 3.1.4.11]
* 110198538: SHC-transforming protein 1 [K06279]
* SHC1 (110211965): SHC-transforming protein 1 isoform X1 [K06279]
* ABL1 (110198907): LOW QUALITY PROTEIN: tyrosine-protein kinase ABL1 [K06619; EC 2.7.10.2]
* IKBKB (110196387): inhibitor of nuclear factor kappa-B kinase subunit beta isoform X1 [K07209; EC 2.7.11.10]
* IKBKG (110200334): NF-kappa-B essential modulator isoform X1 [K07210]
* 110201173: tyrosine-protein phosphatase non-receptor type 11-like isoform X1 [K07293; EC 3.1.3.48]
* PTPN11 (110203391): tyrosine-protein phosphatase non-receptor type 11 isoform X1 [K07293; EC 3.1.3.48]
* ZAP70 (110202117): tyrosine-protein kinase ZAP-70 [K07360; EC 2.7.10.2]
* LAT (110222055): linker for activation of T cells family member 1 [K07362]
* GNB3 (110213789): guanine nucleotide-binding protein G(I)/G(S)/G(T) subunit beta-3 [K07825]
* KRAS (110193352): GTPase KRas isoform X1 [K07827]
* 110202309: GTPase HRas-like [K07828]
* 110203410: GTPase NRas-like [K07828]
* 110203411: GTPase HRas-like [K07828]
* NRAS (110219182): GTPase NRas [K07828]
* RRAS (110219916): LOW QUALITY PROTEIN: ras-related protein R-Ras [K07829]
* RRAS2 (110221061): ras-related protein R-Ras2 isoform X1 [K07830]
* MRAS (110208214): ras-related protein M-Ras [K07831]
* RALA (110192961): ras-related protein Ral-A [K07834]
* RALB (110192081): ras-related protein Ral-B isoform X1 [K07835]
* RAP1B (110211041): ras-related protein Rap-1b [K07836]
* RAC2 (110205748): ras-related C3 botulinum toxin substrate 2 [K07860]
* RAC3 (110218260): ras-related C3 botulinum toxin substrate 3 isoform X1 [K07861]
* RAB5A (110209035): ras-related protein Rab-5A [K07887]
* RAB5B (110210909): ras-related protein Rab-5B [K07888]
* RAB5C (110198476): ras-related protein Rab-5C [K07889]
* ARF6 (110211777): ADP-ribosylation factor 6 [K07941]
* RASSF5 (110219544): ras association domain-containing protein 5 [K08015]
* RAPGEF5 (110213022): Rap guanine nucleotide exchange factor 5 [K08019]
* NF1 (110192212): neurofibromin 1 [K08052]
* RASA2 (110197216): Ras GTPase-activating protein 2 [K08053]
* GAB2 (110198119): GRB2-associated-binding protein 2 [K08091]
* RALGDS (110205393): ral guanine nucleotide dissociation stimulator isoform X1 [K08732]
* RALBP1 (110207775): ralA-binding protein 1 isoform X1 [K08773]
* TGFA (110207627): protransforming growth factor alpha isoform X1 [K08774]
* ABL2 (110206806): LOW QUALITY PROTEIN: Abelson tyrosine-protein kinase 2 [K08887; EC 2.7.10.2]
* REL (110207734): proto-oncogene c-Rel isoform X1 [K09254]
* GAB1 (110210776): GRB2-associated-binding protein 1 [K09593]
* RASSF1 (110217123): ras association domain-containing protein 1 isoform X1 [K09850]
* BRAP (110196770): BRCA1-associated protein [K10632; EC 2.3.2.27]
* RASGRF2 (110222581): Ras-specific guanine nucleotide-releasing factor 2 [K12326]
* FOXO4 (110201023): forkhead box protein O4 [K12358]
* RASGRP2 (110195541): RAS guanyl-releasing protein 2 [K12361]
* RASGRP3 (110198182): LOW QUALITY PROTEIN: ras guanyl-releasing protein 3 [K12362]
* RASGRP4 (110202423): RAS guanyl-releasing protein 4 [K12363]
* RASA3 (110193390): Ras GTPase-activating protein 3 [K12380]
* PLA1A (110208069): phospholipase A1 member A isoform X1 [K13618; EC 3.1.1.111]
* IGF2 (110197133): insulin-like growth factor II isoform X1 [K13769]
* KSR1 (110192172): kinase suppressor of Ras 1 [K14958]
* PLA2G4A (110206877): cytosolic phospholipase A2 isoform X1 [K16342; EC 3.1.1.4]
* PLA2G4C (110219868): cytosolic phospholipase A2 gamma [K16342; EC 3.1.1.4]
* PLA2G4D (110223640): cytosolic phospholipase A2 delta [K16342; EC 3.1.1.4]
* PLA2G4B (110223689): LOW QUALITY PROTEIN: cytosolic phospholipase A2 beta-like [K16342; EC 3.1.1.4]
* PLA2G4F (110223735): LOW QUALITY PROTEIN: cytosolic phospholipase A2 zeta [K16342; EC 3.1.1.4]
* PLA2G4E (110223736): cytosolic phospholipase A2 epsilon isoform X1 [K16342; EC 3.1.1.4]
* PLA2G6 (110205775): 85/88 kDa calcium-independent phospholipase A2 isoform X1 [K16343; EC 3.1.1.4]
* 110195469: HRAS-like suppressor 3 [K16817; EC 3.1.1.32, 3.1.1.4]
* VEGFB (110195533): vascular endothelial growth factor B isoform X1 [K16858]
* PGF (110208321): placenta growth factor [K16859]
* PDGFB (110205795): platelet-derived growth factor subunit B isoform X1 [K17386]
* SHC2 (110223483): LOW QUALITY PROTEIN: SHC-transforming protein 2 [K17447]
* SHC3 (110223827): SHC-transforming protein 3 [K17448]
* SHC4 (110201503): SHC-transforming protein 4 isoform X1 [K17449]
* RASA4B (110221266): Ras GTPase-activating protein 4 [K17630]
* SYNGAP1 (110217153): Ras/Rap GTPase-activating protein SynGAP [K17631]
* RASAL1 (110202077): RAS protein activator-like 1 [K17632]
* RASAL2 (110206795): RAS protein activator-like 2 [K17633]
* RASAL3 (110196217): RAS protein activator-like 3 [K17634]
* RGL1 (110206851): ral guanine nucleotide dissociation stimulator-like 1 [K17635]
* RGL2 (110217171): ral guanine nucleotide dissociation stimulator-like 2 [K17636]
* EXOC2 (110201149): exocyst complex component 2 [K17637]
* RIN1 (110195558): Ras and Rab interactor 1 [K17638]
* FGF1 (110220894): fibroblast growth factor 1 [K18496]
* FGF2 (110222958): fibroblast growth factor 2 [K18497]
* KSR2 (110222810): kinase suppressor of Ras 2 [K18529; EC 2.7.11.1]
* SHOC2 (110209499): leucine-rich repeat protein SHOC2 [K19613]
* PRKCB (110214622): protein kinase C beta type isoform X1 [K19662; EC 2.7.11.13]
* PRKCG (110220182): LOW QUALITY PROTEIN: protein kinase C gamma type [K19663; EC 2.7.11.13]
* ETS2 (110214776): protein C-ets-2 isoform X1 [K21932]
* FGF23 (110218759): fibroblast growth factor 23 [K22428]
* FGF21 (110219692): fibroblast growth factor 21 [K22429]
* FGF19 (110197122): fibroblast growth factor 19 [K22603]
* RALGAPA2 (110210379): Ral GTPase-activating protein subunit alpha [K25768]
* RALGAPA1 (110211792): Ral GTPase-activating protein subunit alpha [K25768]
* RALGAPB (110211461): Ral GTPase-activating protein subunit beta [K25769]
